# Aminoacyl-tRNA biosynthesis - Formosa sediminum
KEGG pathway fop00970
Organism: Formosa sediminum (Prokaryotes > Bacteria > Bacteroidota > Formosa)
The steps and any description are KEGG's general ones. This genome's genes are matched to them by orthology.
Class: Genetic Information Processing > Translation

Reactions
* L-Tyrosine => L-Tyrosyl-tRNA(Tyr). ATP + L-Tyrosine + tRNA(Tyr) <=> AMP + Diphosphate + L-Tyrosyl-tRNA(Tyr) (R02918, EC 6.1.1.1). Catalysed by tyrosyl-tRNA synthetase: FNB79_05840.
* L-Alanine => L-Alanyl-tRNA. ATP + L-Alanine + tRNA(Ala) <=> AMP + Diphosphate + L-Alanyl-tRNA (R03038, EC 6.1.1.7). Catalysed by alanyl-tRNA synthetase: alaS (FNB79_01680).
* L-Arginine => L-Arginyl-tRNA(Arg). ATP + L-Arginine + tRNA(Arg) <=> AMP + Diphosphate + L-Arginyl-tRNA(Arg) (R03646, EC 6.1.1.19). Catalysed by arginyl-tRNA synthetase: FNB79_01365.
* L-Asparagine => L-Asparaginyl-tRNA(Asn). ATP + L-Asparagine + tRNA(Asn) <=> AMP + Diphosphate + L-Asparaginyl-tRNA(Asn) (R03648, EC 6.1.1.22). Catalysed by asparaginyl-tRNA synthetase: asnS (FNB79_03020).
* L-Cysteine => L-Cysteinyl-tRNA(Cys). ATP + L-Cysteine + tRNA(Cys) <=> AMP + Diphosphate + L-Cysteinyl-tRNA(Cys) (R03650, EC 6.1.1.16). Catalysed by cysteinyl-tRNA synthetase: FNB79_01245.
* L-Glutamine => Glutaminyl-tRNA. ATP + L-Glutamine + tRNA(Gln) <=> AMP + Diphosphate + Glutaminyl-tRNA (R03652, EC 6.1.1.18). Catalysed by glutaminyl-tRNA synthetase: FNB79_04105.
* Glycine => Glycyl-tRNA(Gly). ATP + Glycine + tRNA(Gly) <=> AMP + Diphosphate + Glycyl-tRNA(Gly) (R03654, EC 6.1.1.14). Catalysed by glycyl-tRNA synthetase: FNB79_05530.
* L-Histidine => L-Histidyl-tRNA(His). ATP + L-Histidine + tRNA(His) <=> AMP + Diphosphate + L-Histidyl-tRNA(His) (R03655, EC 6.1.1.21). Catalysed by histidyl-tRNA synthetase: FNB79_15560.
* L-Isoleucine => L-Isoleucyl-tRNA(Ile). ATP + L-Isoleucine + tRNA(Ile) <=> AMP + Diphosphate + L-Isoleucyl-tRNA(Ile) (R03656, EC 6.1.1.5). Catalysed by isoleucyl-tRNA synthetase: FNB79_05250.
* L-Leucine => L-Leucyl-tRNA. ATP + L-Leucine + tRNA(Leu) <=> AMP + Diphosphate + L-Leucyl-tRNA (R03657, EC 6.1.1.4). Catalysed by leucyl-tRNA synthetase: FNB79_05775.
* L-Lysine => L-Lysyl-tRNA. ATP + L-Lysine + tRNA(Lys) <=> AMP + Diphosphate + L-Lysyl-tRNA (R03658, EC 6.1.1.6). Catalysed by lysyl-tRNA synthetase, class II: lysS (FNB79_01610).
* L-Methionine => L-Methionyl-tRNA. ATP + L-Methionine + tRNA(Met) <=> AMP + Diphosphate + L-Methionyl-tRNA (R03659, EC 6.1.1.10). Catalysed by methionyl-tRNA synthetase: metG (FNB79_04765).
* L-Methionyl-tRNA + 10-Formyltetrahydrofolate <=> Tetrahydrofolate + N-Formylmethionyl-tRNA (R03940, EC 2.1.2.9). Catalysed by methionyl-tRNA formyltransferase: FNB79_15505.
* L-Phenylalanine => L-Phenylalanyl-tRNA(Phe). ATP + L-Phenylalanine + tRNA(Phe) <=> AMP + Diphosphate + L-Phenylalanyl-tRNA(Phe) (R03660, EC 6.1.1.20). Catalysed by phenylalanyl-tRNA synthetase alpha chain: pheS (FNB79_03250); phenylalanyl-tRNA synthetase beta chain: FNB79_15665.
* L-Proline => L-Prolyl-tRNA(Pro). ATP + L-Proline + tRNA(Pro) <=> AMP + Diphosphate + L-Prolyl-tRNA(Pro) (R03661, EC 6.1.1.15). Catalysed by prolyl-tRNA synthetase: FNB79_01225.
* L-Serine => L-Seryl-tRNA(Ser). ATP + L-Serine + tRNA(Ser) <=> AMP + Diphosphate + L-Seryl-tRNA(Ser) (R03662, EC 6.1.1.11). Catalysed by seryl-tRNA synthetase: serS (FNB79_04910).
* L-Threonine => L-Threonyl-tRNA(Thr). ATP + L-Threonine + tRNA(Thr) <=> AMP + Diphosphate + L-Threonyl-tRNA(Thr) (R03663, EC 6.1.1.3). Catalysed by threonyl-tRNA synthetase: thrS (FNB79_08545).
* L-Tryptophan => L-Tryptophanyl-tRNA(Trp). ATP + L-Tryptophan + tRNA(Trp) <=> AMP + Diphosphate + L-Tryptophanyl-tRNA(Trp) (R03664, EC 6.1.1.2). Catalysed by tryptophanyl-tRNA synthetase: trpS (FNB79_03670).
* L-Valine => L-Valyl-tRNA(Val). ATP + L-Valine + tRNA(Val) <=> AMP + Diphosphate + L-Valyl-tRNA(Val) (R03665, EC 6.1.1.9). Catalysed by valyl-tRNA synthetase: FNB79_07130.
* L-Aspartate => L-Aspartyl-tRNA(Asp). tRNA(Asp) + L-Aspartate + ATP <=> L-Aspartyl-tRNA(Asp) + Diphosphate + AMP (R05577, EC 6.1.1.12). Catalysed by aspartyl-tRNA synthetase: aspS (FNB79_03135).
* L-Glutamate => L-Glutamyl-tRNA(Glu). tRNA(Glu) + L-Glutamate + ATP <=> L-Glutamyl-tRNA(Glu) + Diphosphate + AMP (R05578, EC 6.1.1.17). Catalysed by glutamyl-tRNA synthetase: FNB79_04150.
* L-Serine => L-Seryl-tRNA(Sec). ATP + L-Serine + tRNA(Sec) <=> AMP + Diphosphate + L-Seryl-tRNA(Sec) (R08218, EC 6.1.1.11). Catalysed by seryl-tRNA synthetase: serS.

Other genes on the map
* FNB79_00085: tRNA-Ala [K14218]
* FNB79_01550: tRNA-Ala [K14218]
* FNB79_04550: tRNA-Ala [K14218]
* FNB79_08565: tRNA-Ala [K14218]
* FNB79_10085: tRNA-Ala [K14218]
* FNB79_01175: tRNA-Arg [K14219]
* FNB79_06455: tRNA-Arg [K14219]
* FNB79_10225: tRNA-Arg [K14219]
* FNB79_04670: tRNA-Asn [K14220]
* FNB79_05950: tRNA-Asp [K14221]
* FNB79_05955: tRNA-Asp [K14221]
* FNB79_04095: tRNA-Cys [K14222]
* FNB79_02905: tRNA-Gln [K14223]
* FNB79_01220: tRNA-Glu [K14224]
* FNB79_00495: tRNA-Gly [K14225]
* FNB79_01525: tRNA-Gly [K14225]
* FNB79_02555: tRNA-Gly [K14225]
* FNB79_14445: tRNA-His [K14226]
* FNB79_00090: tRNA-Ile [K14227]
* FNB79_01555: tRNA-Ile [K14227]
* FNB79_08560: tRNA-Ile [K14227]
* FNB79_10080: tRNA-Ile [K14227]
* FNB79_02545: tRNA-Leu [K14228]
* FNB79_02550: tRNA-Leu [K14228]
* FNB79_04950: tRNA-Leu [K14228]
* FNB79_06610: tRNA-Leu [K14228]
* FNB79_09245: tRNA-Leu [K14228]
* FNB79_09240: tRNA-Lys [K14229]
* FNB79_09250: tRNA-Lys [K14229]
* FNB79_01820: tRNA-Met [K14230]
* FNB79_03970: tRNA-Met [K14230]
* FNB79_15480: tRNA-Met [K14230]
* FNB79_06275: tRNA-Phe [K14231]
* FNB79_09540: tRNA-Pro [K14232]
* FNB79_16675: tRNA-Pro [K14232]
* FNB79_00395: tRNA-Ser [K14233]
* FNB79_03060: tRNA-Ser [K14233]
* FNB79_09535: tRNA-Ser [K14233]
* FNB79_00405: tRNA-Thr [K14234]
* FNB79_00490: tRNA-Thr [K14234]
* FNB79_00505: tRNA-Thr [K14234]
* FNB79_00480: tRNA-Trp [K14235]
* FNB79_00500: tRNA-Tyr [K14236]
* FNB79_02395: tRNA-Tyr [K14236]
* FNB79_01425: tRNA-Val [K14237]
* FNB79_01430: tRNA-Val [K14237]
